Organism: Eragrostis curvula. Proteins placed by automatic annotation (unreviewed entries).

Sub-pathway: XMP from IMP
Step 1 of 1: IMP dehydrogenase (EC 1.1.1.205). Genes: EJB05_04196 (A0A5J9W7Q1)
  IMP + NAD(+) + H2O = XMP + NADH + H(+) [RHEA:11708]

Pathway: XMP biosynthesis via de novo pathway (purine metabolism) in Eragrostis curvula.
